L-arginine degradation via ADI pathway in Pontibacillus yanchengensis Y32

Class: Amino-acid degradation. Proteins placed by automatic annotation (unreviewed entries).

Sub-pathway: carbamoyl phosphate from L-arginine
Step 1 of 2: arginine deiminase (EC 3.5.3.6). Genes: arcA (N782_11345, A0A0A2TAQ9)
  L-arginine + H2O = L-citrulline + NH4(+) [RHEA:19597]
